Pathway: Quorum sensing - Candidatus Methylospira mobilis
KEGG pathway mmob02024
Organism: Candidatus Methylospira mobilis (Prokaryotes > Bacteria > other Gammaproteobacteria > Methylospira)
Derived from the reference map by orthology, which does not show that the pathway is active here.
Class: Cellular Processes > Cellular community - prokaryotes

Interactions and regulation (reference wiring, genes placed by orthology)
Key: -> activation, -| inhibition, => induced expression, =| repressed expression, --- binding, -+- dissociation, ..> indirect effect, -/- lost interaction, ... state change.
F6R98_00125 [rhlI] is linked to F6R98_00135 [solR] via N-Octanoyl-L-homoserine lactone
F6R98_00135 [solR] => F6R98_00125 [rhlI]

Genes
F6R98_06970: quorum-sensing autoinducer synthase [K10915; EC 2.3.-.-]
hfq (F6R98_10085): RNA chaperone Hfq [K03666]
F6R98_02405: anthranilate synthase component I [K01657; EC 4.1.3.27]
F6R98_02400: aminodeoxychorismate/anthranilate synthase component II [K01658; EC 4.1.3.27]
F6R98_00125: GNAT family N-acetyltransferase [K13061; EC 2.3.1.184]
F6R98_17255: glycosyltransferase family 2 protein [K12990; EC 2.4.1.-]
aroG (F6R98_02090): 3-deoxy-7-phosphoheptulonate synthase AroG [K01626; EC 2.5.1.54]
F6R98_18565: response regulator [K07667]
F6R98_15300: response regulator [K07667]
F6R98_03250: glutamate decarboxylase [K01580; EC 4.1.1.15]
F6R98_09305: MBL fold metallo-hydrolase [K13075; EC 3.1.1.81]
F6R98_00135: LuxR family transcriptional regulator [K19666]
F6R98_06860: response regulator [K13815]
F6R98_20765: transcriptional repressor [K09823]
ribA (F6R98_12000): GTP cyclohydrolase II [K01497; EC 3.5.4.25]
ribD (F6R98_12540): bifunctional diaminohydroxyphosphoribosylaminopyrimidine deaminase/5-amino-6-(5-phosphoribosylamino)uracil reductase RibD [K11752; EC 3.5.4.26, 1.1.1.193]
F6R98_13280: efflux transporter outer membrane subunit [K18139]
F6R98_00470: efflux transporter outer membrane subunit [K18139]
F6R98_00150: peptide ABC transporter substrate-binding protein [K02035]
F6R98_00145: ABC transporter permease [K02033]
F6R98_00730: ABC transporter permease [K02034]
F6R98_00625: ABC transporter ATP-binding protein [K02031]
yidC (F6R98_20435): membrane protein insertase YidC [K03217]
secE (F6R98_14870): preprotein translocase subunit SecE [K03073]
secG (F6R98_08365): preprotein translocase subunit SecG [K03075]
secY (F6R98_14265): preprotein translocase subunit SecY [K03076]
yajC (F6R98_08385): preprotein translocase subunit YajC [K03210]
secA (F6R98_04890): preprotein translocase subunit SecA [K03070; EC 7.4.2.8]
ftsY (F6R98_16690): signal recognition particle-docking protein FtsY [K03110]
secB (F6R98_06645): protein-export chaperone SecB [K03071]
F6R98_17170: signal recognition particle protein [K03106; EC 3.6.5.4]
